Pathway: beta-Alanine metabolism - Yersinia ruckeri YRB
KEGG pathway yru00410
Organism: Yersinia ruckeri YRB (Prokaryotes > Bacteria > Enterobacteria > Yersinia)
Projected from a reference pathway through KEGG orthologs, so not all of it need apply to this organism.
Class: Metabolism > Metabolism of other amino acids

## Reactions
Propenoyl-CoA <=> 3-Hydroxypropionyl-CoA. 3-Hydroxypropionyl-CoA <=> Propenoyl-CoA + H2O (R03045, EC 4.2.1.17). Catalysed by 3-hydroxyacyl-CoA dehydrogenase / enoyl-CoA hydratase / 3-hydroxybutyryl-CoA epimerase: fadJ (BD65_900); 3-hydroxyacyl-CoA dehydrogenase / enoyl-CoA hydratase / 3-hydroxybutyryl-CoA epimerase / enoyl-CoA isomerase: fadB (BD65_1676).
beta-Alanine => Pantothenate. ATP + (R)-Pantoate + beta-Alanine <=> AMP + Diphosphate + Pantothenate (R02473, EC 6.3.2.1). Catalysed by pantoate--beta-alanine ligase: panC (BD65_2597).
L-Aspartate => beta-Alanine. L-Aspartate <=> beta-Alanine + CO2 (R00489, EC 4.1.1.11, 4.1.1.15). Catalysed by aspartate 1-decarboxylase: panD (BD65_2596); glutamate decarboxylase: BD65_622.
Spermidine => 1,3-Diaminopropane + 4-Aminobutyraldehyde. Spermidine + Oxygen + H2O <=> 1,3-Diaminopropane + 4-Aminobutyraldehyde + Hydrogen peroxide (R01914, EC 1.5.99.6). Catalysed by spermidine dehydrogenase: BD65_631.

## Compounds on the reference map, across all species
Acetyl-CoA; L-Aspartate; Malonyl-CoA; beta-Alanine; Propanoyl-CoA; Uracil; L-Histidine; 3-Oxopropanoate; Spermidine; 4-Aminobutanoate; Malonate; Carnosine; 5,6-Dihydrouracil; 4-Aminobutyraldehyde; Spermine; Propynoate; Pantothenate; Propenoyl-CoA; 1,3-Diaminopropane; 3-Hydroxypropanoate; N-Acetyl-beta-alanine; beta-Alanyl-N(pi)-methyl-L-histidine; beta-Alanyl-CoA; 3-Ureidopropionate; D-4'-Phosphopantothenate; Quinolinate; beta-Alanyl-L-arginine; beta-Alanyl-L-lysine; 3-Aminopropanal; 3-Hydroxypropionyl-CoA; beta-Nitropropanoate; 3-Aminopropiononitrile

## Related pathways
Fatty acid biosynthesis; Pyrimidine metabolism; Alanine, aspartate and glutamate metabolism; Arginine and proline metabolism; Cyanoamino acid metabolism; Propanoate metabolism; Pantothenate and CoA biosynthesis
